MapMan bin: Protein homeostasis > autophagy > phagophore expansion > membrane shuttling > ATG9-2-18 membrane-recruiting complex
Species: Trochodendron aralioides
Database: MapMan bin assignment (PLAZA 5.0)
Identifier: 19.3.3.5.1
Parent bin: Protein homeostasis > autophagy > phagophore expansion > membrane shuttling
Child terms with annotated genes: Protein homeostasis > autophagy > phagophore expansion > membrane shuttling > ATG9-2-18 membrane-recruiting complex > component ATG9 (2); Protein homeostasis > autophagy > phagophore expansion > membrane shuttling > ATG9-2-18 membrane-recruiting complex > component ATG2 (2); Protein homeostasis > autophagy > phagophore expansion > membrane shuttling > ATG9-2-18 membrane-recruiting complex > component ATG18 (14)

Protein homeostasis > autophagy > phagophore expansion > membrane shuttling > ATG9-2-18 membrane-recruiting complex > component ATG9 (2):
TAR362G0234, TAR633G0700

Protein homeostasis > autophagy > phagophore expansion > membrane shuttling > ATG9-2-18 membrane-recruiting complex > component ATG2 (2):
- TAR376G0189
- TAR628G0752

Protein homeostasis > autophagy > phagophore expansion > membrane shuttling > ATG9-2-18 membrane-recruiting complex > component ATG18 (14):
TAR633G0295, TAR626G1457, TAR633G2499, TAR362G0210, TAR365G1201, TAR365G0944, TAR636G2932, TAR625G0323, TAR369G0806, TAR567G0002, TAR362G1014, TAR636G1465, TAR624G0744, TAR365G0325
